Organism: Podospora anserina S mat+. Proteins placed by automatic annotation (unreviewed entries).

Other members. Genes: B2B7G3

Pathway: ergosterol biosynthesis (steroid metabolism) in Podospora anserina S mat+.
